Organism: Anoxybacillus kestanbolensis. Proteins placed by automatic annotation (unreviewed entries).

Sub-pathway: cob(II)yrinate a,c-diamide from sirohydrochlorin (anaerobic route)
Step 10 of 10: cobyrinate a,c-diamide synthase (glutamine-hydrolyzing) (EC 6.3.5.11). Genes: cbiA (BO219_00435, A0A1V3FXB8)
  cob(II)yrinate + 2 L-glutamine + 2 ATP + 2 H2O = cob(II)yrinate a,c diamide + 2 L-glutamate + 2 ADP + 2 phosphate + 2 H(+) [RHEA:26289]

Sub-pathway: adenosylcobalamin from cob(II)yrinate a,c-diamide
Step 2 of 7: corrinoid adenosyltransferase (EC 2.5.1.17). Genes: BO219_05070 (A0A1V3FT06)
  2 cob(II)alamin + reduced [electron-transfer flavoprotein] + 2 ATP = 2 adenosylcob(III)alamin + 2 triphosphate + oxidized [electron-transfer flavoprotein] + 3 H(+) [RHEA:28671]
  2 cob(II)yrinate a,c diamide + reduced [electron-transfer flavoprotein] + 2 ATP = 2 adenosylcob(III)yrinate a,c-diamide + 2 triphosphate + oxidized [electron-transfer flavoprotein] + 3 H(+) [RHEA:11528]
Step 5 of 7: adenosylcobinamide-phosphate guanylyltransferase (EC 2.7.7.62); adenosylcobinamide kinase (EC 2.7.1.156). Genes: BO219_05090 (A0A1V3FSV6)
  adenosylcob(III)inamide phosphate + GTP + H(+) = adenosylcob(III)inamide-GDP + diphosphate [RHEA:22712]
  adenosylcob(III)inamide + ATP = adenosylcob(III)inamide phosphate + ADP + H(+) [RHEA:15769]
  adenosylcob(III)inamide + GTP = adenosylcob(III)inamide phosphate + GDP + H(+) [RHEA:15765]
Step 7 of 7: adenosylcobinamide-GDP ribazoletransferase (EC 2.7.8.26). Genes: cobS (BO219_05085, A0A1V3FSS4)
  alpha-ribazole + adenosylcob(III)inamide-GDP = adenosylcob(III)alamin + GMP + H(+) [RHEA:16049]
  alpha-ribazole 5'-phosphate + adenosylcob(III)inamide-GDP = adenosylcob(III)alamin 5'-phosphate + GMP + H(+) [RHEA:23560]

Not placed at a step:
Member: threonine-phosphate decarboxylase (EC 4.1.1.81). Genes: BO219_05095 (A0A1V3FTA7)
  O-phospho-L-threonine + H(+) = (R)-1-aminopropan-2-yl phosphate + CO2 [RHEA:11492]
Other members. Genes: cobD (BO219_05100, A0A1V3FT37), BO219_05075 (A0A1V3FUC8), cobQ (BO219_00430, A0A1V3FX85)

Pathway: adenosylcobalamin biosynthesis (cofactor biosynthesis) in Anoxybacillus kestanbolensis.
